Organism: Salinispora tropica CNB-440. Proteins placed by automatic annotation (unreviewed entries).

Sub-pathway: D-glyceraldehyde 3-phosphate and glycerone phosphate from D-glucose
Step 2 of 4: glucose-6-phosphate isomerase (EC 5.3.1.9). Genes: pgi (Strop_3091, A4X9G1)
  alpha-D-glucose 6-phosphate = beta-D-fructose 6-phosphate [RHEA:11816]
Step 3 of 4: diphosphate--fructose-6-phosphate 1-phosphotransferase (EC 2.7.1.90). Genes: pfp (Strop_3267, A4X9W1)
  beta-D-fructose 6-phosphate + diphosphate = beta-D-fructose 1,6-bisphosphate + phosphate + H(+) [RHEA:13613]
Step 4 of 4: fructose-bisphosphate aldolase (EC 4.1.2.13). Genes: Strop_0130 (A4X165)
  beta-D-fructose 1,6-bisphosphate = D-glyceraldehyde 3-phosphate + dihydroxyacetone phosphate [RHEA:14729]

Sub-pathway: D-glyceraldehyde 3-phosphate from glycerone phosphate
Step 1 of 1: triose-phosphate isomerase (EC 5.3.1.1). Genes: tpiA (Strop_3096, A4XDR2)
  D-glyceraldehyde 3-phosphate = dihydroxyacetone phosphate [RHEA:18585]

Sub-pathway: pyruvate from D-glyceraldehyde 3-phosphate
Step 3 of 5: phosphoglycerate mutase (2,3-diphosphoglycerate-dependent) (EC 5.4.2.11); phosphoglycerate mutase (2,3-diphosphoglycerate-independent) (EC 5.4.2.12). Genes: gpmA (Strop_0335, A4X1S0)
  (2R)-2-phosphoglycerate = (2R)-3-phosphoglycerate [RHEA:15901]
Step 5 of 5: pyruvate kinase (EC 2.7.1.40). Genes: Strop_3160 (A4X9M0)
  pyruvate + ATP = phosphoenolpyruvate + ADP + H(+) [RHEA:18157]

Not placed at a step:
Other members. Genes: Strop_4157 (A4XCC9)

Pathway: glycolysis (carbohydrate degradation) in Salinispora tropica CNB-440.
